A KEGG organism pathway
Organism: Pseudomonas soli (Prokaryotes > Bacteria > other Gammaproteobacteria > Pseudomonas)
Derived from the reference map by orthology, which does not show that the pathway is active here.
Only part of this genome's gene assignments is listed here.

[Genes]
* rnc (O165_000715): ribonuclease III [K03685; EC 3.1.26.3]
* O165_020255: oligoribonuclease [K13288; EC 3.1.-.-]

The pathway described above: Ribosome biogenesis in eukaryotes - Pseudomonas soli
KEGG pathway pmos03008
Class: Genetic Information Processing > Translation
